Organism: Achromobacter spanius. Proteins placed by automatic annotation (unreviewed entries).

Sub-pathway: 4-methyl-5-(2-phosphoethyl)-thiazole from 5-(2-hydroxyethyl)-4-methylthiazole
Step 1 of 1: hydroxyethylthiazole kinase (EC 2.7.1.50). Genes: thiM (CLM73_16625, A0A2S0I9B5)
  5-(2-hydroxyethyl)-4-methylthiazole + ATP = 4-methyl-5-(2-phosphooxyethyl)-thiazole + ADP + H(+) [RHEA:24212]

Sub-pathway: thiamine phosphate from 4-amino-2-methyl-5-diphosphomethylpyrimidine and 4-methyl-5-(2-phosphoethyl)-thiazole
Step 1 of 1: thiamine phosphate synthase (EC 2.5.1.3). Genes: thiE (CLM73_02845, A0A2S0I291)
  2-[(2R,5Z)-2-carboxy-4-methylthiazol-5(2H)-ylidene]ethyl phosphate + 4-amino-2-methyl-5-(diphosphooxymethyl)pyrimidine + 2 H(+) = thiamine phosphate + CO2 + diphosphate [RHEA:47844]
  2-(2-carboxy-4-methylthiazol-5-yl)ethyl phosphate + 4-amino-2-methyl-5-(diphosphooxymethyl)pyrimidine + 2 H(+) = thiamine phosphate + CO2 + diphosphate [RHEA:47848]
  4-methyl-5-(2-phosphooxyethyl)-thiazole + 4-amino-2-methyl-5-(diphosphooxymethyl)pyrimidine + H(+) = thiamine phosphate + diphosphate [RHEA:22328]

Sub-pathway: thiamine diphosphate from thiamine phosphate
Step 1 of 1: thiamine-phosphate kinase (EC 2.7.4.16). Genes: thiL (CLM73_23850, A0A2S0IDQ6)
  thiamine phosphate + ATP = thiamine diphosphate + ADP [RHEA:15913]

Not placed at a step:
Member: phosphomethylpyrimidine synthase (EC 4.1.99.17). Genes: thiC (CLM73_26885, A0A2S0IF90)
  5-amino-1-(5-phospho-beta-D-ribosyl)imidazole + S-adenosyl-L-methionine = 4-amino-2-methyl-5-(phosphooxymethyl)pyrimidine + CO + 5'-deoxyadenosine + formate + L-methionine + 3 H(+) [RHEA:24840]
Member: thiazole synthase (EC 2.8.1.10). Genes: thiG (CLM73_02540, A0A2S0I253)
  [ThiS sulfur-carrier protein]-C-terminal-Gly-aminoethanethioate + 2-iminoacetate + 1-deoxy-D-xylulose 5-phosphate = [ThiS sulfur-carrier protein]-C-terminal Gly-Gly + 2-[(2R,5Z)-2-carboxy-4-methylthiazol-5(2H)-ylidene]ethyl phosphate + 2 H2O + H(+) [RHEA:26297]
Member: aminopyrimidine aminohydrolase (EC 3.5.99.2). Genes: tenA (CLM73_27515, A0A2S0IET2)
  4-amino-5-aminomethyl-2-methylpyrimidine + H2O = 4-amino-5-hydroxymethyl-2-methylpyrimidine + NH4(+) [RHEA:31799]
  thiamine + H2O = 5-(2-hydroxyethyl)-4-methylthiazole + 4-amino-5-hydroxymethyl-2-methylpyrimidine + H(+) [RHEA:17509]
Other members. Genes: thiD (CLM73_02535, A0A2S0I265), CLM73_02850 (A0A2S0I287)

Pathway: thiamine diphosphate biosynthesis (cofactor biosynthesis) in Achromobacter spanius.
